EMBL GEMs Vibrio litoralis DSM 17657: Transport, Outer Membrane
Organism: Vibrio litoralis DSM 17657
39 reactions and 19 genes.
The model file names no subsystems; reactions are grouped by the subsystem or pathway that their identifiers have in BiGG, VMH, KEGG or MetaCyc, so a group may be only a fragment of its pathway.

1. 1,4-alpha-D-glucan transport via diffusion (extracellular to periplasm) irreversible, EC 2.4.1.161
   1,4-alpha-D-glucan [extracellular space] => 1,4-alpha-D-glucan [periplasm]
   Genes: WP_027696578.1

2. 3OXOADPt LPAREN ex RPAREN
   3-Oxoadipate [extracellular space] <=> 3-Oxoadipate [periplasm]

3. Adenosine transport via diffusion (extracellular to periplasm)
   Adenosine [extracellular space] <=> Adenosine [periplasm]
   Genes: WP_027697540.1

4. Arsenate transporter (extracellular to periplasm)
   Arsenate [extracellular space] <=> Arsenate [periplasm]
   Genes: WP_027695798.1 or WP_027697186.1

5. CHOLS LPAREN ex RPAREN
   Choline sulfate [extracellular space] <=> Choline sulfate [periplasm]
   Genes: WP_027695715.1

6. Chloramphenicol transport via TolC system
   Chloramphenicol [periplasm] + H+ [periplasm] => H+ [cytosol] + Chloramphenicol [extracellular space]
   Genes: WP_027697036.1 and WP_027697037.1 and WP_027697798.1

7. Deoxyadenosine transport via diffusion (extracellular to periplasm)
   Deoxyadenosine [extracellular space] <=> Deoxyadenosine [periplasm]
   Genes: WP_027697540.1

8. Deoxycytidine transport via diffusion (extracellular to periplasm)
   Deoxycytidine [extracellular space] <=> Deoxycytidine [periplasm]
   Genes: WP_027697540.1

9. Fatty acid (dodecanoate) transport via facilitated irreversible diffusion (extracellular to periplasm)
   Dodecanoate (n-C12:0) [extracellular space] => Dodecanoate (n-C12:0) [periplasm]
   Genes: WP_027697264.1

10. Doxorubicin transport via TolC system
   Doxorubicin [periplasm] + H+ [periplasm] => H+ [cytosol] + Doxorubicin [extracellular space]
   Genes: WP_027697036.1 and WP_027697037.1 and WP_027697798.1

11. Deoxyuridine transport via diffusion (extracellular to periplasm)
   Deoxyuridine [extracellular space] <=> Deoxyuridine [periplasm]
   Genes: WP_027697540.1

12. Ferric-dicitrate transport via ton system (extracellular)
   Fe(III)dicitrate [extracellular space] + H+ [periplasm] => H+ [cytosol] + Fe(III)dicitrate [periplasm]
   Genes: WP_027695122.1 and WP_027697182.1 and WP_027697183.1 and WP_083962853.1

13. Fe-enterobactin transport via ton system (extracellular)
   Fe-enterobactin [extracellular space] + H+ [periplasm] => H+ [cytosol] + Fe-enterobactin [periplasm]
   Genes: WP_027697182.1 and WP_027697183.1 and WP_083962853.1

14. Ferrioxamine E fe transport via diffusion extracellular to periplasm
   Ferrioxamine-E-fe [extracellular space] <=> Ferrioxamine-E-fe [periplasm]

15. Fusidic acid transport via TolC system
   Fusidic acid [periplasm] + H+ [periplasm] => H+ [cytosol] + Fusidic acid [extracellular space]
   Genes: WP_027697036.1 and WP_027697037.1 and WP_027697798.1

16. Guanine transport via diffusion (extracellular to periplasm)
   Guanine [extracellular space] <=> Guanine [periplasm]
   Genes: WP_027695798.1 or WP_027697186.1 or WP_027697540.1

17. Hexadecanoate transport via facilitated irreversible diffusion (extracellular to periplasm)
   Hexadecanoate (n-C16:0) [extracellular space] => Hexadecanoate (n-C16:0) [periplasm]
   Genes: WP_027697264.1

18. Hexadecenoate transport via facilitated irreversible diffusion (extracellular to periplasm)
   Hexadecenoate (n-C16:1) [extracellular space] => Hexadecenoate (n-C16:1) [periplasm]
   Genes: WP_027697264.1

19. 4-hydroxyphenylacetate transport via diffusion (extracellular to periplasm)
   4-Hydroxyphenylacetate [extracellular space] <=> 4-Hydroxyphenylacetate [periplasm]
   Genes: WP_027695239.1 or WP_027695595.1 or WP_027697146.1 or WP_027697609.1 or WP_027697822.1

20. Inosine transport via diffusion (extracellular to periplasm)
   Inosine [extracellular space] <=> Inosine [periplasm]
   Genes: WP_027697540.1

21. Maltohexaose transport via diffusion (extracellular to periplasm) irreversible
   Maltohexaose [extracellular space] => Maltohexaose [periplasm]
   Genes: WP_027696578.1

22. MaltopentaoseMaltotriose transport via diffusion (extracellular to periplasm) irreversible
   Maltopentaose [extracellular space] => Maltopentaose [periplasm]
   Genes: WP_027696578.1

23. MaltoseMaltotriose transport via diffusion (extracellular to periplasm) irreversible
   Maltose [extracellular space] => Maltose [periplasm]
   Genes: WP_027696578.1

24. Maltotriose transport via diffusion (extracellular to periplasm) irreversible
   Maltotriose [extracellular space] => Maltotriose [periplasm]
   Genes: WP_027696578.1

25. MaltotetraoseMaltotriose transport via diffusion (extracellular to periplasm) irreversible
   Maltotetraose [extracellular space] => Maltotetraose [periplasm]
   Genes: WP_027696578.1

26. Minocycline transport via TolC system
   H+ [periplasm] + Minocycline [periplasm] => H+ [cytosol] + Minocycline [extracellular space]
   Genes: WP_027697036.1 and WP_027697037.1 and WP_027697798.1

27. Nitrogen exchange, diffusion (extra-organism to periplasm)
   Nitrogen [extracellular space] <=> Nitrogen [periplasm]
   Genes: WP_027695798.1 or WP_027697186.1

28. Octadecanoate transport via facilitated irreversible diffusion (extracellular to periplasm)
   Octadecanoate (n-C18:0) [extracellular space] => Octadecanoate (n-C18:0) [periplasm]
   Genes: WP_027697264.1

29. Octadecenoate (n-C18:1) transport via facilitated irreversible diffusion (extracellular to periplasm)
   Octadecenoate (n-C18:1) [extracellular space] => Octadecenoate (n-C18:1) [periplasm]
   Genes: WP_027697264.1

30. Salmochelin S4 Fe III transport via ton system extracellular
   H+ [periplasm] + Salmochelin-S4-Fe-III [extracellular space] => H+ [cytosol] + Salmochelin-S4-Fe-III [periplasm]
   Genes: WP_027696627.1 and WP_027697182.1 and WP_027697183.1 and WP_083962853.1

31. Toluene  outer membrane porin transport
   Toluene [extracellular space] <=> Toluene [periplasm]
   Genes: WP_027695798.1 or WP_027697186.1

32. Tetradecanoate transport via facilitated irreversible diffusion (extracellular to periplasm)
   Tetradecanoate (n-C14:0) [extracellular space] => Tetradecanoate (n-C14:0) [periplasm]
   Genes: WP_027697264.1

33. Tetradecenoate transport via facilitated irreversible diffusion (extracellular to periplasm)
   Tetradecenoate (n-C14:1) [extracellular space] => Tetradecenoate (n-C14:1) [periplasm]
   Genes: WP_027697264.1

34. Tetracycline transport via TolC system
   H+ [periplasm] + Tetracycline [periplasm] => H+ [cytosol] + Tetracycline [extracellular space]
   Genes: WP_027697036.1 and WP_027697037.1 and WP_027697798.1

35. Uridine transport via diffusion (extracellular to periplasm)
   Uridine [extracellular space] <=> Uridine [periplasm]
   Genes: WP_027697540.1

36. Novobiocin transport via diffusion (extracellular to periplasm)
   Novobiocin [extracellular space] <=> Novobiocin [periplasm]
   Genes: none (spontaneous)

37. Novobiocin transport via TolC system
   H+ [periplasm] + Novobiocin [periplasm] => H+ [cytosol] + Novobiocin [extracellular space]
   Genes: WP_027697036.1 and WP_027697037.1 and WP_027697798.1

38. Rifampin transport via diffusion (extracellular to periplasm)
   Rifampin [extracellular space] <=> Rifampin [periplasm]
   Genes: none (spontaneous)

39. Rifampin transport via TolC system
   H+ [periplasm] + Rifampin [periplasm] => H+ [cytosol] + Rifampin [extracellular space]
   Genes: WP_027697036.1 and WP_027697037.1 and WP_027697798.1